A KEGG organism pathway
Organism: Proteus columbae (Prokaryotes > Bacteria > Enterobacteria > Proteus)
Derived from the reference map by orthology, which does not show that the pathway is active here.
Only part of this genome's gene assignments is listed here.

[Reaction sequence 1]
(1) Phosphoenolpyruvate + D-Erythrose 4-phosphate => 2-Dehydro-3-deoxy-D-arabino-heptonate 7-phosphate. Phosphoenolpyruvate + D-Erythrose 4-phosphate + H2O <=> 2-Dehydro-3-deoxy-D-arabino-heptonate 7-phosphate + Orthophosphate (R01826, EC 2.5.1.54). Catalysed by 3-deoxy-7-phosphoheptulonate synthase: F1325_04705, aroG (F1325_05350), F1325_08475.
(2) 2-Dehydro-3-deoxy-D-arabino-heptonate 7-phosphate => 3-Dehydroquinate. 2-Dehydro-3-deoxy-D-arabino-heptonate 7-phosphate <=> 3-Dehydroquinate + Orthophosphate (R03083, EC 4.2.3.4). Catalysed by 3-dehydroquinate synthase: aroB (F1325_18700).
(3) 3-Dehydroquinate <=> 3-Dehydroshikimate. 3-Dehydroquinate <=> 3-Dehydroshikimate + H2O (R03084, EC 4.2.1.10). Catalysed by 3-dehydroquinate dehydratase II: aroQ (F1325_02500).
(4) 3-Dehydroshikimate <=> Shikimate. Shikimate + NADP+ <=> 3-Dehydroshikimate + NADPH + H+ (R02413, EC 1.1.1.25). Catalysed by shikimate dehydrogenase: aroE (F1325_00825).
(5) Shikimate => Shikimate 3-phosphate. ATP + Shikimate <=> ADP + Shikimate 3-phosphate (R02412, EC 2.7.1.71). Catalysed by shikimate kinase: aroL (F1325_04595), aroK (F1325_18695).
(6) Shikimate 3-phosphate <=> 5-O-(1-Carboxyvinyl)-3-phosphoshikimate. Phosphoenolpyruvate + Shikimate 3-phosphate <=> Orthophosphate + 5-O-(1-Carboxyvinyl)-3-phosphoshikimate (R03460, EC 2.5.1.19). Catalysed by 3-phosphoshikimate 1-carboxyvinyltransferase: aroA (F1325_06030).
(7) 5-O-(1-Carboxyvinyl)-3-phosphoshikimate => Chorismate. 5-O-(1-Carboxyvinyl)-3-phosphoshikimate <=> Chorismate + Orthophosphate (R01714, EC 4.2.3.5). Catalysed by chorismate synthase: aroC (F1325_12610).

[Reaction sequence 2]
(1) Chorismate => Anthranilate. Chorismate + Ammonia <=> Anthranilate + Pyruvate + H2O (R00985, EC 4.1.3.27). Catalysed by anthranilate synthase component I: F1325_08910; anthranilate synthase component II: F1325_08905. Alternatively: Chorismate + L-Glutamine <=> Anthranilate + Pyruvate + L-Glutamate (R00986, EC 4.1.3.27). Catalysed by anthranilate synthase component I: F1325_08910; anthranilate synthase component II: F1325_08905.
(2) Anthranilate <=> N-(5-Phospho-D-ribosyl)anthranilate. N-(5-Phospho-D-ribosyl)anthranilate + Diphosphate <=> Anthranilate + 5-Phospho-alpha-D-ribose 1-diphosphate (R01073, EC 2.4.2.18). Catalysed by anthranilate phosphoribosyltransferase: trpD (F1325_08900).
(3) N-(5-Phospho-D-ribosyl)anthranilate <=> 1-(2-Carboxyphenylamino)-1-deoxy-D-ribulose 5-phosphate (R03509, EC 5.3.1.24). Catalysed by indole-3-glycerol phosphate synthase / phosphoribosylanthranilate isomerase: trpCF (F1325_08895).
(4) 1-(2-Carboxyphenylamino)-1-deoxy-D-ribulose 5-phosphate <=> Indoleglycerol phosphate. 1-(2-Carboxyphenylamino)-1-deoxy-D-ribulose 5-phosphate <=> Indoleglycerol phosphate + CO2 + H2O (R03508, EC 4.1.1.48). Catalysed by indole-3-glycerol phosphate synthase / phosphoribosylanthranilate isomerase: trpCF.
(5) Indoleglycerol phosphate <=> L-Tryptophan. L-Serine + Indoleglycerol phosphate <=> L-Tryptophan + D-Glyceraldehyde 3-phosphate + H2O (R02722, EC 4.2.1.20). Catalysed by tryptophan synthase alpha chain: trpA (F1325_08885); tryptophan synthase beta chain: trpB (F1325_08890).

[Reaction sequence 3]
(1) Chorismate <=> Prephenate (R01715, EC 5.4.99.5). Catalysed by chorismate mutase / prephenate dehydratase: pheA (F1325_04720); chorismate mutase / prephenate dehydrogenase: tyrA (F1325_04710).
(2) Prephenate => Phenylpyruvate. Prephenate <=> Phenylpyruvate + H2O + CO2 (R01373, EC 4.2.1.51). Catalysed by chorismate mutase / prephenate dehydratase: pheA.
(3) Phenylpyruvate <=> L-Phenylalanine. L-Phenylalanine + 2-Oxoglutarate <=> Phenylpyruvate + L-Glutamate (R00694, EC 2.6.1.1, 2.6.1.57, 2.6.1.9). Catalysed by aspartate aminotransferase: F1325_06125; histidinol-phosphate aminotransferase: hisC (F1325_05770), F1325_10485; aromatic-amino-acid transaminase: F1325_17200.

[Reaction sequence 4]
(1) Chorismate <=> Prephenate. Reaction R01715 (pheA, tyrA), as in step 1 of reaction sequence 3.
(2) Prephenate <=> 3-(4-Hydroxyphenyl)pyruvate. Prephenate + NAD+ <=> 3-(4-Hydroxyphenyl)pyruvate + CO2 + NADH + H+ (R01728, EC 1.3.1.12). Catalysed by chorismate mutase / prephenate dehydrogenase: tyrA.
(3) 3-(4-Hydroxyphenyl)pyruvate <=> L-Tyrosine. L-Tyrosine + 2-Oxoglutarate <=> 3-(4-Hydroxyphenyl)pyruvate + L-Glutamate (R00734, EC 2.6.1.1, 2.6.1.57, 2.6.1.9). Catalysed by aspartate aminotransferase: F1325_06125; histidinol-phosphate aminotransferase: hisC, F1325_10485; aromatic-amino-acid transaminase: F1325_17200.

[Further reactions]
* Prephenate => L-Arogenate. Oxaloacetate + L-Arogenate <=> L-Aspartate + Prephenate (R01731, EC 2.6.1.57). Catalysed by aromatic-amino-acid transaminase: F1325_17200.
* L-Arogenate => L-Phenylalanine. L-Arogenate <=> L-Phenylalanine + H2O + CO2 (R00691, EC 4.2.1.51). Catalysed by chorismate mutase / prephenate dehydratase: pheA.
* Indoleglycerol phosphate <=> Indole. Indoleglycerol phosphate <=> Indole + D-Glyceraldehyde 3-phosphate (R02340, EC 4.2.1.20). Catalysed by tryptophan synthase alpha chain: trpA; tryptophan synthase beta chain: trpB.
* Indole => L-Tryptophan. L-Serine + Indole <=> L-Tryptophan + H2O (R00674, EC 4.2.1.20). Catalysed by tryptophan synthase alpha chain: trpA; tryptophan synthase beta chain: trpB.

This pathway is Phenylalanine, tyrosine and tryptophan biosynthesis - Proteus columbae.
KEGG pathway pcol00400
Class: Metabolism > Amino acid metabolism

[Modules complete in this genome]
* Shikimate pathway, phosphoenolpyruvate + erythrose-4P => chorismate (M00022)
* Tryptophan biosynthesis, chorismate => tryptophan (M00023)
* Phenylalanine biosynthesis, chorismate => phenylpyruvate => phenylalanine (M00024)
* Tyrosine biosynthesis, chorismate => HPP => tyrosine (M00025)
